L-methionine biosynthesis via de novo pathway in Paraburkholderia steynii

Class: Amino-acid biosynthesis. Proteins placed by automatic annotation (unreviewed entries).

Sub-pathway: L-homoserine from L-aspartate
Step 1 of 3: aspartate kinase (EC 2.7.2.4). Genes: BZM27_14335 (A0A4R0XLM7), SAMN04487926_101212 (A0A7Z7FDZ4)
  L-aspartate + ATP = 4-phospho-L-aspartate + ADP [RHEA:23776]
Step 2 of 3: aspartate-semialdehyde dehydrogenase (EC 1.2.1.11). Genes: asd (BZM27_47065, A0A4V2NG57)
  L-aspartate 4-semialdehyde + phosphate + NADP(+) = 4-phospho-L-aspartate + NADPH + H(+) [RHEA:24284]

Sub-pathway: O-succinyl-L-homoserine from L-homoserine
Step 1 of 1: homoserine O-succinyltransferase (EC 2.3.1.46). Genes: metXS (SAMN04487926_1076, A0A7Z7B578)
  L-homoserine + succinyl-CoA = O-succinyl-L-homoserine + CoA [RHEA:22008]

Sub-pathway: L-homocysteine from O-succinyl-L-homoserine
Step 1 of 1. Genes: metZ (SAMN04487926_12420, A0A7Z7BCU0)
  O-succinyl-L-homoserine + hydrogen sulfide = L-homocysteine + succinate [RHEA:27826]

Sub-pathway: L-methionine from L-homocysteine (MetE route)
Step 1 of 1: 5-methyltetrahydropteroyltriglutamate--homocysteine S-methyltransferase (EC 2.1.1.14). Genes: metE (BZM27_30995, A0A4R0XF92), metE (SAMN04487926_12542, A0A7Z7BD58)
  5-methyltetrahydropteroyltri-L-glutamate + L-homocysteine = tetrahydropteroyltri-L-glutamate + L-methionine [RHEA:21196]

Sub-pathway: L-methionine from L-homocysteine (MetH route)
Step 1 of 1: methionine synthase (EC 2.1.1.13). Genes: BZM27_13175 (A0A4R0XDH7), SAMN04487926_105183 (A0A7Z7FG35)
  (6S)-5-methyl-5,6,7,8-tetrahydrofolate + L-homocysteine = (6S)-5,6,7,8-tetrahydrofolate + L-methionine [RHEA:11172]

Not placed at a step:
Other members. Genes: BZM27_10170 (A0A4R0XEN1), SAMN04487926_1583 (A0A7Z7BLC4), asd (SAMN04487926_1248, A0A7Z7FK69)
